GMP biosynthesis in Cryobacterium zongtaii

Class: Purine metabolism. Proteins placed by automatic annotation (unreviewed entries).

Sub-pathway: GMP from XMP (L-Gln route)
Step 1 of 1: GMP synthase (glutamine-hydrolyzing) (EC 6.3.5.2). Genes: guaA (C3B61_00775, A0A2S3ZN08)
  XMP + L-glutamine + ATP + H2O = GMP + L-glutamate + AMP + diphosphate + 2 H(+) [RHEA:11680]
